Adenosylcobalamin biosynthesis in Rhodothermus profundi

Class: Cofactor biosynthesis. Proteins placed by automatic annotation (unreviewed entries).

Sub-pathway: adenosylcobalamin from cob(II)yrinate a,c-diamide
Step 2 of 7: corrinoid adenosyltransferase (EC 2.5.1.17). Genes: SAMN04488087_2443 (A0A1M6WVE3)
  2 cob(II)alamin + reduced [electron-transfer flavoprotein] + 2 ATP = 2 adenosylcob(III)alamin + 2 triphosphate + oxidized [electron-transfer flavoprotein] + 3 H(+) [RHEA:28671]
  2 cob(II)yrinate a,c diamide + reduced [electron-transfer flavoprotein] + 2 ATP = 2 adenosylcob(III)yrinate a,c-diamide + 2 triphosphate + oxidized [electron-transfer flavoprotein] + 3 H(+) [RHEA:11528]
